1-deoxy-D-xylulose 5-phosphate biosynthesis in Acer yangbiense

Class: Metabolic intermediate biosynthesis. Proteins placed by automatic annotation (unreviewed entries).

Sub-pathway: 1-deoxy-D-xylulose 5-phosphate from D-glyceraldehyde 3-phosphate and pyruvate
Step 1 of 1: 1-deoxy-D-xylulose-5-phosphate synthase (EC 2.2.1.7). Genes: EZV62_014642 (A0A5C7HTL7), EZV62_012318 (A0A5C7HVY4), EZV62_013477 (A0A5C7HZF5)
  D-glyceraldehyde 3-phosphate + pyruvate + H(+) = 1-deoxy-D-xylulose 5-phosphate + CO2 [RHEA:12605]

Not placed at a step:
Other members. Genes: EZV62_014272 (A0A5C7HSC3), EZV62_000399 (A0A5C7IR81)
